Polypeptide chain elongation in Chlorella sorokiniana

Class: Protein biosynthesis. Proteins placed by automatic annotation (unreviewed entries).

Member. Genes: C2E21_9057 (A0A2P6TCP8), C2E21_3983 (A0A2P6TTF2)
  ATP + H2O = ADP + phosphate + H(+) [RHEA:13065]
Member: dihydroxy-acid dehydratase (EC 4.2.1.9). Genes: C2E21_0494 (A0A2P6U5L0)
  (2R)-2,3-dihydroxy-3-methylbutanoate = 3-methyl-2-oxobutanoate + H2O [RHEA:24809]
  (2R,3R)-2,3-dihydroxy-3-methylpentanoate = (S)-3-methyl-2-oxopentanoate + H2O [RHEA:27694]
Other members. Genes: C2E21_0781 (A0A2P6U1Y2), C2E21_0750 (A0A2P6U3H5)
